Organism: Rattus norvegicus (translated from human by orthology)

Regulation collected from pathway and interaction resources:
- Prkd2 (Serine/threonine-protein kinase D2) acts on [this gene product] [PhosphoPoint, SPIKE; PMID 15231748]
- Signalling regulators without a cited paper, each activates [this gene product]: Mapk8 [PhosphoNetworks, Wang]
- A0A0G2JSI8 regulates transcription of [this gene product] [HTRIdb; PMID 20610535]
- A0A8I5ZW83 induces transcription of [this gene product] [ExTRI, NTNU.Curated; PMID 18831784]
- A6ILF7 induces transcription of [this gene product] [NTNU.Curated, TRRUST, DoRothEA confidence D; PMID 22378194]
- Binding partners, no direction known: A6KT36 [HPRD, SPIKE; PMID 16169070]; Ezh2 [HINT, InnateDB; PMID 33961781, 34591612, 24457600]; Smad3 [HPRD, SPIKE; PMID 15231748, 16189514]

Target: Mtf2
Identifier: A0A8I5ZSG2